Terpenoid backbone biosynthesis in Gardnerella swidsinskii
Subsystem of 2792979.9 (emmamglass/bacterialvaginosis_interactions), a genome-scale metabolic model of Gardnerella swidsinskii. It holds 9 reactions and 6 genes.
The model file names no subsystems; reactions are grouped by the subsystem or pathway that their identifiers have in BiGG, VMH, KEGG or MetaCyc, so a group may be only a fragment of its pathway.
Gene identifiers with a prefix, such as tfr:BR63_04245, appear to be sequence matches in KEGG and can belong to other species.

reaction | equation | compartment | EC | gene rule | PMID
(E)-4-hydroxy-3-methylbut-2-en-1-yl diphosphate reductase | 1-Hydroxy-2-methyl-2-butenyl 4-diphosphate + NADH + H+ => DMAPP + H2O + NAD | cytosol | 1.17.1.2 | tfr:BR63_04245 | -
Isopentenylpyrophosphate Isomerase | Isopentenyldiphosphate <=> DMAPP | cytosol | 5.3.3.2 | gva:HMPREF0424_0314 | -
(2E,6E)-farnesyl diphosphate synthetase | Isopentenyldiphosphate + DMAPP => PPi + H+ + Geranyldiphosphate | cytosol | 2.5.1.1 | gva:HMPREF0424_0690 | -
(2E,6E)-farnesyl diphosphate synthase | Geranyldiphosphate + Isopentenyldiphosphate => Farnesyldiphosphate + PPi + H+ | cytosol | 2.5.1.10 | gva:HMPREF0424_0690 | -
Trans,Trans-Farnesyl-Diphosphate:Isopentenyl-Diphosphate Farnesyltranstransferase | Isopentenyldiphosphate + Farnesyldiphosphate => Geranylgeranyl diphosphate + PPi + H+ | cytosol | 2.5.1.29 | gva:HMPREF0424_0690 | -
(E)-4-hydroxy-3-methylbut-2-en-1-yl diphosphate reductase | NADPH + H+ + 1-Hydroxy-2-methyl-2-butenyl 4-diphosphate => Isopentenyldiphosphate + H2O + NADP | cytosol | 1.17.1.2 | tfr:BR63_04245 | -
Di-Trans,Poly-Cis-Decaprenyl-Diphosphate:Isopentenyl-Diphosphate | trans,trans,cis-Geranylgeranyl diphosphate + 7 Isopentenyldiphosphate => 7 PPi + 7 H+ + Bactoprenyl diphosphate | cytosol | 2.5.1.31 | gva:HMPREF0424_0451 | -
Atp:(R)-5-Diphosphomevalonate Carboxy-Lyase (Adding Atp; Isopentenyl-Diphosphate-Forming) | 5-diphosphomevalonate + ATP => Isopentenyldiphosphate + ADP + Phosphate + CO2 | cytosol | 4.1.1.33 | gva:HMPREF0424_0313 | -
Hydroxymethylglutaryl-Coa Reductase | Mevalonic acid + 2 NAD + CoA <=> HMG-CoA + 2 NADH + 2 H+ | cytosol | 1.1.1.88 | gva:HMPREF0424_0360 | -

Genes: tfr:BR63_04245, gva:HMPREF0424_0314, gva:HMPREF0424_0313, gva:HMPREF0424_0690, gva:HMPREF0424_0451, gva:HMPREF0424_0360